L-threonine degradation via oxydo-reductase pathway in Chryseobacterium fistulae

Class: Amino-acid degradation. Proteins placed by automatic annotation (unreviewed entries).

Sub-pathway: glycine from L-threonine
Step 2 of 2: glycine C-acetyltransferase (EC 2.3.1.29). Genes: kbl (CHRY9393_02789, A0A6N4XTC3)
  glycine + acetyl-CoA = (2S)-2-amino-3-oxobutanoate + CoA [RHEA:20736]
